L-lysine biosynthesis via DAP pathway in Cupriavidus nantongensis

Class: Amino-acid biosynthesis. Proteins placed by automatic annotation (unreviewed entries).

Sub-pathway: (S)-tetrahydrodipicolinate from L-aspartate
Step 1 of 4: aspartate kinase (EC 2.7.2.4). Genes: A2G96_07140 (A0A142JHG9)
  L-aspartate + ATP = 4-phospho-L-aspartate + ADP [RHEA:23776]
Step 2 of 4: aspartate-semialdehyde dehydrogenase (EC 1.2.1.11). Genes: asd (A2G96_16325, A0A142JM68)
  L-aspartate 4-semialdehyde + phosphate + NADP(+) = 4-phospho-L-aspartate + NADPH + H(+) [RHEA:24284]
Step 3 of 4: 4-hydroxy-tetrahydrodipicolinate synthase (EC 4.3.3.7). Genes: dapA (A2G96_07035, A0A142JHF0)
  L-aspartate 4-semialdehyde + pyruvate = (2S,4S)-4-hydroxy-2,3,4,5-tetrahydrodipicolinate + H2O + H(+) [RHEA:34171]
Step 4 of 4: 4-hydroxy-tetrahydrodipicolinate reductase (EC 1.17.1.8). Genes: dapB (A2G96_19560, A0A142JNW5)
  (S)-2,3,4,5-tetrahydrodipicolinate + NAD(+) + H2O = (2S,4S)-4-hydroxy-2,3,4,5-tetrahydrodipicolinate + NADH + H(+) [RHEA:35323]
  (S)-2,3,4,5-tetrahydrodipicolinate + NADP(+) + H2O = (2S,4S)-4-hydroxy-2,3,4,5-tetrahydrodipicolinate + NADPH + H(+) [RHEA:35331]

Sub-pathway: LL-2,6-diaminopimelate from (S)-tetrahydrodipicolinate (succinylase route)
Step 1 of 3: 2,3,4,5-tetrahydropyridine-2,6-dicarboxylate N-succinyltransferase (EC 2.3.1.117). Genes: dapD (A2G96_14015, A0A142JL11)
  (S)-2,3,4,5-tetrahydrodipicolinate + succinyl-CoA + H2O = (S)-2-succinylamino-6-oxoheptanedioate + CoA [RHEA:17325]
Step 3 of 3: succinyl-diaminopimelate desuccinylase (EC 3.5.1.18). Genes: dapE (A2G96_14030, A0A142JL14)
  N-succinyl-(2S,6S)-2,6-diaminopimelate + H2O = (2S,6S)-2,6-diaminopimelate + succinate [RHEA:22608]

Sub-pathway: DL-2,6-diaminopimelate from LL-2,6-diaminopimelate
Step 1 of 1: diaminopimelate epimerase (EC 5.1.1.7). Genes: dapF (A2G96_02220, A0A142JEY9)
  (2S,6S)-2,6-diaminopimelate = meso-2,6-diaminopimelate [RHEA:15393]

Sub-pathway: L-lysine from DL-2,6-diaminopimelate
Step 1 of 1: diaminopimelate decarboxylase (EC 4.1.1.20). Genes: lysA (A2G96_21055, A0A142JPP4)
  meso-2,6-diaminopimelate + H(+) = L-lysine + CO2 [RHEA:15101]
